Organism: Halomonas eurihalina. Proteins placed by automatic annotation (unreviewed entries).

Sub-pathway: L-glutamate and succinate from L-arginine
Step 2 of 5: N-succinylarginine dihydrolase (EC 3.5.3.23). Genes: astB (FZZ93_09235, A0A5D9DB20)
  N(2)-succinyl-L-arginine + 2 H2O + 2 H(+) = N(2)-succinyl-L-ornithine + 2 NH4(+) + CO2 [RHEA:19533]
Step 4 of 5: succinylglutamate-semialdehyde dehydrogenase (EC 1.2.1.71). Genes: astD (FZZ93_09240, A0A5D9D971)
  N-succinyl-L-glutamate 5-semialdehyde + NAD(+) + H2O = N-succinyl-L-glutamate + NADH + 2 H(+) [RHEA:10812]
Step 5 of 5: succinylglutamate desuccinylase (EC 3.5.1.96). Genes: astE (FZZ93_08560, A0A5D9D8T7)
  N-succinyl-L-glutamate + H2O = L-glutamate + succinate [RHEA:15169]

Pathway: L-arginine degradation via AST pathway (amino-acid degradation) in Halomonas eurihalina.
